CTP biosynthesis via salvage pathway in Melghiribacillus thermohalophilus

Class: Pyrimidine metabolism. Proteins placed by automatic annotation (unreviewed entries).

Sub-pathway: CTP from cytidine
Step 1 of 3: uridine/cytidine kinase (EC 2.7.1.48). Genes: udk (EDD68_101436, A0A4R3NDR3)
  uridine + ATP = UMP + ADP + H(+) [RHEA:16825]
  cytidine + ATP = CMP + ADP + H(+) [RHEA:24674]
